A KEGG organism pathway
Organism: Lysinibacillus fusiformis (Prokaryotes > Bacteria > Bacilli > Lysinibacillus)
The steps and any description are KEGG's general ones. This genome's genes are matched to them by orthology.

Reaction sequence 1:
1. Phosphatidylethanolamine => Phosphatidyl-N-methylethanolamine. S-Adenosyl-L-methionine + Phosphatidylethanolamine <=> S-Adenosyl-L-homocysteine + Phosphatidyl-N-methylethanolamine (R02056, EC 2.1.1.17). Catalysed by phosphatidylethanolamine/phosphatidyl-N-methylethanolamine N-methyltransferase: HR49_11605.
2. Phosphatidyl-N-methylethanolamine => Phosphatidyl-N-dimethylethanolamine. S-Adenosyl-L-methionine + Phosphatidyl-N-methylethanolamine <=> S-Adenosyl-L-homocysteine + Phosphatidyl-N-dimethylethanolamine (R03424, EC 2.1.1.71). Catalysed by phosphatidylethanolamine/phosphatidyl-N-methylethanolamine N-methyltransferase: HR49_11605.
3. Phosphatidyl-N-dimethylethanolamine => Phosphatidylcholine. S-Adenosyl-L-methionine + Phosphatidyl-N-dimethylethanolamine <=> S-Adenosyl-L-homocysteine + Phosphatidylcholine (R01320, EC 2.1.1.71). Catalysed by phosphatidylethanolamine/phosphatidyl-N-methylethanolamine N-methyltransferase: HR49_11605.

Reaction sequence 2:
1. Phosphatidate => CDP-diacylglycerol. CTP + Phosphatidate <=> Diphosphate + CDP-diacylglycerol (R01799, EC 2.7.7.41). Catalysed by phosphatidate cytidylyltransferase: HR49_18325.
2. CDP-diacylglycerol => Phosphatidylserine. CDP-diacylglycerol + L-Serine <=> CMP + Phosphatidylserine (R01800, EC 2.7.8.8). Catalysed by CDP-diacylglycerol---serine O-phosphatidyltransferase: HR49_07590.
3. Phosphatidylserine => Phosphatidylethanolamine. Phosphatidylserine <=> Phosphatidylethanolamine + CO2 (R02055, EC 4.1.1.65). Catalysed by phosphatidylserine decarboxylase: HR49_07595.

Further reactions:
  1,2-Diacyl-sn-glycerol => Phosphatidate. ATP + 1,2-Diacyl-sn-glycerol <=> ADP + Phosphatidate (R02240, EC 2.7.1.107). Catalysed by diacylglycerol kinase (ATP): HR49_03485.
  sn-Glycero-3-phosphocholine => sn-Glycerol 3-phosphate + Choline. sn-Glycero-3-phosphocholine + H2O <=> Choline + sn-Glycerol 3-phosphate (R01030, EC 3.1.4.46). Catalysed by glycerophosphoryl diester phosphodiesterase: HR49_19155, HR49_08985, HR49_14380, HR49_21710.
  sn-Glycerol 3-phosphate <=> Glycerone phosphate. sn-Glycerol 3-phosphate + NAD+ <=> Glycerone phosphate + NADH + H+ (R00842, EC 1.1.1.94). Catalysed by glycerol-3-phosphate dehydrogenase (NAD(P)+): gpsA (HR49_16660).
  1-Acyl-sn-glycerol 3-phosphate => Phosphatidate. Phosphatidate + CoA <=> 1-Acyl-sn-glycerol 3-phosphate + Acyl-CoA (R02241, EC 2.3.1.51). Catalysed by 1-acyl-sn-glycerol-3-phosphate acyltransferase: HR49_02235.
  sn-Glycerol 1-phosphate => Heptaprenylglyceryl phosphate. sn-Glycerol 1-phosphate + all-trans-Heptaprenyl diphosphate <=> Heptaprenylglyceryl phosphate + Diphosphate (R12699, EC 2.5.1.-). Catalysed by heptaprenylglyceryl phosphate synthase: HR49_03445.
  Heptaprenylglycerol => Diacetylheptaprenylglycerol. Heptaprenylglycerol + 2 Acetyl-CoA <=> Diacetylheptaprenylglycerol + 2 CoA (R12701, EC 2.3.1.-). Catalysed by heptaprenylglycerol acetyltransferase: HR49_04515.
  sn-Glycerol 3-phosphate <=> Glycerone phosphate. sn-Glycerol 3-phosphate + NADP+ <=> Glycerone phosphate + NADPH + H+ (R00844, EC 1.1.1.94). Catalysed by glycerol-3-phosphate dehydrogenase (NAD(P)+): gpsA.
  sn-Glycerol 3-phosphate <=> Glycerone phosphate. sn-Glycerol 3-phosphate + FAD <=> Glycerone phosphate + FADH2 (R00848, EC 1.1.5.3). Catalysed by glycerol-3-phosphate dehydrogenase: HR49_17945, HR49_03515.
  sn-Glycerol 3-phosphate => 1-Acyl-sn-glycerol 3-phosphate. Acyl phosphate + sn-Glycerol 3-phosphate <=> 1-Acyl-sn-glycerol 3-phosphate + Orthophosphate (R12241, EC 2.3.1.275). Catalysed by acyl phosphate:glycerol-3-phosphate acyltransferase: HR49_16715, HR49_21845, HR49_11500.
  Ethanolamine <=> Acetaldehyde. Ethanolamine <=> Acetaldehyde + Ammonia (R00749, EC 4.3.1.7). Catalysed by ethanolamine ammonia-lyase large subunit: HR49_15610; ethanolamine ammonia-lyase small subunit: HR49_15605; ethanolamine utilization protein EutA: HR49_15615.
  sn-Glycero-3-phosphoethanolamine => Ethanolamine + sn-Glycerol 3-phosphate. sn-Glycero-3-phosphoethanolamine + H2O <=> Ethanolamine + sn-Glycerol 3-phosphate (R01470, EC 3.1.4.46). Catalysed by glycerophosphoryl diester phosphodiesterase: HR49_19155, HR49_08985, HR49_14380, HR49_21710.
  CDP-diacylglycerol => Phosphatidylglycerophosphate. CDP-diacylglycerol + sn-Glycerol 3-phosphate <=> CMP + Phosphatidylglycerophosphate (R01801, EC 2.7.8.5). Catalysed by CDP-diacylglycerol---glycerol-3-phosphate 3-phosphatidyltransferase: HR49_18105.
  Phosphatidylglycerol => Cardiolipin. 2 Phosphatidylglycerol <=> Cardiolipin + Glycerol (R07390, EC 2.7.8.-). Catalysed by cardiolipin synthase A/B: HR49_02590.

Other genes on the map:
  HR49_05905: lysophospholipase [K01048; EC 3.1.1.5]

Name of this pathway: Glycerophospholipid metabolism - Lysinibacillus fusiformis
KEGG pathway lfu00564
Class: Metabolism > Lipid metabolism

Modules complete in this genome:
  Phosphatidylcholine (PC) biosynthesis, PE => PC (M00091)
  Phosphatidylethanolamine (PE) biosynthesis, PA => PS => PE (M00093)
